A KEGG organism pathway
Organism: Macaca thibetana thibetana (Pere David's macaque) (Eukaryotes > Animals > Mammals > Primates)
Genes are placed on KEGG's reference pathway by orthology. The organism may not use every step.

Interactions and regulation (reference wiring, genes placed by orthology):
Key: -> activation, -| inhibition, => induced expression, =| repressed expression, --- binding, -+- dissociation, ..> indirect effect, -/- lost interaction, ... state change.
IL6 -> the complex of IL6ST + IL6R
IFNA8 group (IFNA8, IFNA21, 126937598 [IFNA], 126937600 [IFNA], 126937601 [IFNA], 126937602 [IFNA], 126937603 [IFNA], 126937604 [IFNA], 126937605 [IFNA], 126937606 [IFNA], 126937607 [IFNA], 126937608 [IFNA], 126937609 [IFNA], 126937610 [IFNA], 126937611 [IFNA], 126937613 [IFNA], 126947451 [IFNA]) -> the complex of IFNAR2 + IFNAR1
TNF -> TNFRSF1A; TNFRSF1B
CCL1 -> CCR8; ACKR4
CCL25 -> CCR9; ACKR4
CCL19 -> ACKR4; CCR7
CCL21 -> ACKR4; CCR7
126939308 [CCL3]/126939310 [CCL3]/126939314 [CCL3] -> CCR5
126939009 [CCL4] group (126939009 [CCL4], 126939010 [CCL4], 126939311 [CCL4], 126939312 [CCL4], 126939313 [CCL4]) -> CCR5
CXCL2 group (CXCL2, CXCL1, 126954911 [CXCL1_2_3], 126955314 [CXCL1_2_3]) -> CXCR1; CXCR2
CXCL6 group (CXCL6, 126954434 [CXCL5_6], 126954435 [CXCL5_6], 126954442 [CXCL5_6]) -> CXCR1; CXCR2
CXCL8 -> CXCR1; CXCR2
IL2 -> the complex of IL2RG + IL2RB + IL2RA; the complex of IL2RG + IL2RB
IL4 -> the complex of IL4R + IL2RG
IL7 -> the complex of IL7R + IL2RG
IL12A/IL12B -> the complex of IL12RB2 + IL12RB1
IL23A -> the complex of IL12RB1 + IL23R
IFNB1 -> the complex of IFNAR2 + IFNAR1
IFNW1 -> the complex of IFNAR2 + IFNAR1
IFNK -> the complex of IFNAR2 + IFNAR1
IFNE -> the complex of IFNAR2 + IFNAR1
IFNG -> the complex of IFNGR2 + IFNGR1
LTA -> TNFRSF1A; TNFRSF1B; LTBR; TNFRSF14
LTB -> LTBR
TNFSF14 -> LTBR; TNFRSF14; TNFRSF6B
FASLG -> TNFRSF6B; FAS
TGFB1 is linked to the complex of TGFBR1 + TGFBR2 (relation type not given)
TGFB2 is linked to the complex of TGFBR1 + TGFBR2 (relation type not given)
TGFB3 is linked to the complex of TGFBR1 + TGFBR2 and the complex of ACVRL1 + TGFBR2 (relation type not given)
GDF15 is linked to TGFBR2 (relation type not given)
BMP2 -> the complex of BMPR1A + ACVR2A; the complex of BMPR1A + ACVR2B; the complex of BMPR1A + BMPR2; the complex of ACVR2A + BMPR1B; the complex of BMPR1B + ACVR2B; the complex of BMPR2 + BMPR1B
BMP4 -> the complex of BMPR1A + ACVR2A; the complex of BMPR1A + ACVR2B; the complex of BMPR1A + BMPR2; the complex of ACVR2A + BMPR1B; the complex of BMPR1B + ACVR2B; the complex of BMPR2 + BMPR1B
GDF5 -> the complex of BMPR1A + ACVR2A; the complex of BMPR1A + ACVR2B; the complex of BMPR1A + BMPR2; the complex of ACVR2A + BMPR1B; the complex of BMPR1B + ACVR2B; the complex of BMPR2 + BMPR1B
GDF6 -> the complex of BMPR1A + ACVR2A; the complex of BMPR1A + ACVR2B; the complex of BMPR1A + BMPR2; the complex of ACVR2A + BMPR1B; the complex of BMPR1B + ACVR2B; the complex of BMPR2 + BMPR1B
CCL17 -> CCR4
CCL22 -> CCR4
CCL5 -> CCR4; CCR5; CCR3; CCR1
PPBP -> CXCR2
PF4V1/126954918 [PF4] -> CXCR3
CXCL9 -> CXCR3
CXCL10 -> CXCR3
CXCL11 -> CXCR3
IL9 -> the complex of IL9R/126962974 [IL9R] + IL2RG
IL15 -> the complex of IL15RA + IL2RG + IL2RB
IL21 -> the complex of IL21R + IL2RG
IL27/EBI3 -> the complex of IL27RA + IL6ST
IL31 -> the complex of IL31RA + OSMR
IL1A -> the complex of IL1RAP + IL1R1; IL1R2
IL1B -> the complex of IL1RAP + IL1R1; IL1R2
IL1RN -> IL1R2
IL1RN -| the complex of IL1RAP + IL1R1
IL36RN -> the complex of IL1RAP + IL36R
TNFSF15 -> TNFRSF6B; TNFRSF25
TNFSF10 -> TNFRSF10A/TNFRSF10B; 126961282 [TNFRSF10C]; 126961275 [TNFRSF10D]/126961279 [TNFRSF10D]
GDF2 is linked to the complex of ACVRL1 + ACVR2A and the complex of ACVRL1 + BMPR2 (relation type not given)
BMP10 is linked to the complex of ACVRL1 + ACVR2A and the complex of ACVRL1 + BMPR2 (relation type not given)
INHA is linked to ACVR2A and ACVR2B (relation type not given)
BMP3 is linked to ACVR2B (relation type not given)
GDF7 -> the complex of BMPR1A + ACVR2A; the complex of BMPR1A + ACVR2B; the complex of BMPR1A + BMPR2; the complex of ACVR2A + BMPR1B; the complex of BMPR1B + ACVR2B; the complex of BMPR2 + BMPR1B
BMP15 -> the complex of BMPR2 + BMPR1B
126939308 [CCL3]/126939310 [CCL3]/126939314 [CCL3] -> CCR1
CCL8 -> CCR5; ACKR4; CCR2; CCR1
CCL14 -> CCR1
CXCL13 -> CXCR3; CXCR5
126962810 [CXCL12] -> CXCR4; ACKR3
CXCL16 -> CXCR6
TSLP -> the complex of 126946861 [TSLPR]/126947148 [TSLPR] + IL7R
IL3 -> the complex of 126946851 [IL3RA]/126947139 [IL3RA] + CSF2RB
CLCF1 -> the complex of CNTFR + LIFR + IL6ST
CNTF -> the complex of CNTFR + LIFR + IL6ST
126944250 [CTF1]/126944254 [CTF2] -> the complex of LIFR + IL6ST
LIF -> the complex of LIFR + IL6ST
IL36A -> the complex of IL1RAP + IL36R
IL36B -> the complex of IL1RAP + IL36R
IL36G -> the complex of IL1RAP + IL36R
IL38 -> the complex of IL1RAP + IL36R
IL37 -> the complex of IL18RAP + IL18R1
IL18 -> the complex of IL18RAP + IL18R1
EDA -> EDAR
EDA -> EDA2R
NGF -> NGFR
GDF10 is linked to the complex of ACVR1B + ACVR2A (relation type not given)
GDF11 is linked to the complex of TGFBR1 + ACVR2A, the complex of TGFBR1 + ACVR2B, the complex of ACVR1B + ACVR2A and the complex of ACVR1B + ACVR2B (relation type not given)
CCL16 -> CCR1
CCL15/126938396 [CCL15_23] -> CCR1
CCL15/126938396 [CCL15_23] -> CCR3
CCL13 -> CCR1; CCR3; ACKR4; CCR2
IL5 -> the complex of IL5RA + CSF2RB
CSF2 -> the complex of CSF2RB + 126946850 [CSF2RA]/126947138 [CSF2RA]
IL4 -> IL4R; the complex of IL13RA1 + IL4R; the complex of IL4R + IL13RA2
OSM -> the complex of LIFR + IL6ST
OSM -> the complex of OSMR + IL6ST
IL17A -> the complex of IL17RA + IL17RC
IL33 -> the complex of IL33R + IL1RAP
TNFSF11 -> TNFRSF11B; TNFRSF11A
TNFSF12 -> TNFRSF12A
CD70 -> CD27
TNFSF8 -> TNFRSF8
INHBA is linked to the complex of ACVR1B + ACVR2A and the complex of ACVR1B + ACVR2B (relation type not given)
INHBB is linked to the complex of ACVR1B + ACVR2A, the complex of ACVR1B + ACVR2B, the complex of ACVR1C + ACVR2A and the complex of ACVR1C + ACVR2B (relation type not given)
GDF1 is linked to the complex of ACVR1B + ACVR2A, the complex of ACVR1B + ACVR2B, the complex of ACVR1C + ACVR2A and the complex of ACVR1C + ACVR2B (relation type not given)
GDF3/126957151 [GDF3] is linked to the complex of ACVR1B + ACVR2A, the complex of ACVR1B + ACVR2B, the complex of ACVR1C + ACVR2A and the complex of ACVR1C + ACVR2B (relation type not given)
NODAL is linked to the complex of ACVR1B + ACVR2A, the complex of ACVR1B + ACVR2B, the complex of ACVR1C + ACVR2A and the complex of ACVR1C + ACVR2B (relation type not given)
MSTN -> the complex of TGFBR1 + ACVR2B; the complex of ACVR1B + ACVR2B
BMP5 -> the complex of ACVR2A + ACVR1; the complex of ACVR1 + ACVR2B; the complex of BMPR2 + ACVR1; the complex of BMPR1A + ACVR2A; the complex of BMPR1A + ACVR2B; the complex of BMPR1A + BMPR2; the complex of BMPR1B + ACVR2A; the complex of BMPR1B + ACVR2B; the complex of BMPR2 + BMPR1B
BMP6 -> the complex of ACVR2A + ACVR1; the complex of ACVR1 + ACVR2B; the complex of BMPR2 + ACVR1; the complex of BMPR1A + ACVR2A; the complex of BMPR1A + ACVR2B; the complex of BMPR1A + BMPR2; the complex of BMPR1B + ACVR2A; the complex of BMPR1B + ACVR2B; the complex of BMPR2 + BMPR1B
BMP7 -> the complex of ACVR2A + ACVR1; the complex of ACVR1 + ACVR2B; the complex of BMPR2 + ACVR1; the complex of BMPR1A + ACVR2A; the complex of BMPR1A + ACVR2B; the complex of BMPR1A + BMPR2; the complex of BMPR1B + ACVR2A; the complex of BMPR1B + ACVR2B; the complex of BMPR2 + BMPR1B
BMP8B/BMP8A -> the complex of ACVR2A + ACVR1; the complex of ACVR1 + ACVR2B; the complex of BMPR2 + ACVR1; the complex of BMPR1A + ACVR2A; the complex of BMPR1A + ACVR2B; the complex of BMPR1A + BMPR2; the complex of BMPR1B + ACVR2A; the complex of BMPR1B + ACVR2B; the complex of BMPR2 + BMPR1B
CCL7 -> CCR1; CCR3; CCR2
CCL2 -> CCR2
CCL11 -> CCR3
CCL24 -> CCR3
CCL26 -> CCR3
126950896 [XCL]/126950917 [XCL] -> XCR1
IL13 -> the complex of IL13RA1 + IL4R; the complex of IL4R + IL13RA2; IL13RA1; IL13RA2
IL10 -> the complex of IL10RB + IL10RA
IL19 -> the complex of IL20RA + IL20RB
IL17F -> the complex of IL17RA + IL17RC
IL17B -> IL17RB
IL17C -> IL17RE
CD40LG -> CD40
TNFSF9 -> TNFRSF9
TNFSF4 -> TNFRSF4
TNFSF18 -> TNFRSF18
GDF9 is linked to the complex of ACVR1B + BMPR2 (relation type not given)
CCL27/126937437 [CCL27] -> CCR2; CCR3; CCR10
CCL28 -> CCR3; CCR10
CCL20 -> CCR6
CX3CL1 -> CX3CR1
EPO -> EPOR
126939474 [GH] group (126939474 [GH], 126939475 [GH], 126939476 [GH], 126939559 [GH], 126939561 [GH], 126939562 [GH], 126939566 [GH]) -> GHR
PRL -> PRLR
THPO -> MPL
IL20 -> the complex of IL20RA + IL20RB; the complex of IL22RA1 + IL20RB
IL24 -> the complex of IL20RA + IL20RB; the complex of IL22RA1 + IL20RB
IL22 -> the complex of IL10RB + IL22RA1
IL26 -> the complex of IL20RA + IL10RB
IL25 -> the complex of IL17RB + IL17RA
IL16 -> CD4
TNFSF13 -> TNFRSF17; TNFRSF13B
TNFSF13B -> TNFRSF17; TNFRSF13B; TNFRSF13C
AMH is linked to the complex of ACVR1 + AMHR2 and the complex of BMPR1A + AMHR2 (relation type not given)
CSF3 -> CSF3R
LEP -> LEPR
IFNL3/126942098 [IFNL2_3] -> the complex of IL10RB + IFNLR1
IFNL1 -> the complex of IL10RB + IFNLR1
IL34 -> CSF1R
CSF1 -> CSF1R

Genes:
BMP7 (126929153): bone morphogenetic protein 7 [K16621]
IL17RA (126929603): interleukin-17 receptor A [K05164]
CSF1 (126929640): macrophage colony-stimulating factor 1 [K05453]
TNFRSF6B (126929695): tumor necrosis factor receptor superfamily member 6B [K05143]
INHBC (126930393): inhibin beta C chain [K22688]
INHBE (126930394): inhibin beta E chain [K22689]
LTBR (126930441): lymphotoxin beta receptor TNFR superfamily member 3 [K03159]
CD4 (126930442): T-cell surface glycoprotein CD4 [K06454]
TNFRSF1A (126930443): tumor necrosis factor receptor superfamily member 1A isoform X1 [K03158]
CD27 (126930455): CD27 antigen [K05144]
NGF (126930848): beta-nerve growth factor [K02582]
IL22 (126930987): interleukin-22 [K05445]
IL26 (126930988): interleukin-26 [K05446]
IFNG (126930989): interferon gamma [K04687]
ACVR1B (126931048): activin receptor type-1B [K13567; EC 2.7.11.30]
ACVRL1 (126931050): activin receptor-like kinase 1 [K13594; EC 2.7.11.30]
AMHR2 (126931108): anti-mullerian hormone receptor type-2 [K04672; EC 2.7.11.30]
GDF11 (126931214): growth/differentiation factor 11 [K22679]
IL23A (126931219): interleukin-23 subunit alpha isoform X1 [K05426]
GDF3 (126931377): growth/differentiation factor 3 [K22672]
IL31 (126931671): interleukin-31 [K22631]
BMPR2 (126932176): bone morphogenetic protein receptor type-2 [K04671; EC 2.7.11.30]
CXCR4 (126932241): C-X-C chemokine receptor type 4 isoform X1 [K04189]
CXCR2 (126932434): C-X-C chemokine receptor type 2 [K05050]
CXCR1 (126932436): C-X-C chemokine receptor type 1 [K04175]
ACKR3 (126932613): C-X-C chemokine receptor type 7 (atypical chemokine receptor 3) [K04304]
ACVR1 (126932660): activin receptor type-1 [K04675; EC 2.7.11.30]
ACVR1C (126932662): activin receptor type-1C [K13568; EC 2.7.11.30]
MSTN (126932761): growth/differentiation factor 8 [K05497]
CCL20 (126932879): C-C motif chemokine 20 isoform X1 [K14625]
ACVR2A (126932908): activin receptor type-2A [K04670; EC 2.7.11.30]
INHA (126933006): inhibin alpha chain [K05500]
INHBB (126933148): inhibin beta B chain [K22687]
IL1A (126933365): interleukin-1 alpha isoform X1 [K04383]
IL1B (126933366): interleukin-1 beta [K04519]
IL37 (126933367): interleukin-37 [K05485]
EDAR (126933443): tumor necrosis factor receptor superfamily member EDAR [K05162]
IL33R (126933511): interleukin 1 receptor-like 1 [K05171]
IL18R1 (126933512): interleukin-18 receptor 1 isoform X1 [K05173]
IL36RN (126933516): interleukin-36 receptor antagonist protein [K05483]
IL36R (126933531): interleukin 1 receptor-like 2 [K05172]
IL1RN (126933584): interleukin-1 receptor antagonist protein isoform X1 [K05481]
IL18RAP (126933630): interleukin-18 receptor accessory protein [K05174]
IL38 (126933631): interleukin-1 family member 10 [K05488]
IL36G (126933690): interleukin-36 gamma [K05487]
IL36A (126933702): interleukin-36 alpha [K05484]
IL36B (126933852): interleukin-36 beta [K05486]
IL6R (126934004): interleukin-6 receptor subunit alpha isoform X1 [K05055]
BMP10 (126934036): bone morphogenetic protein 10 [K22670]
GDF7 (126934126): growth/differentiation factor 7 [K20013]
IL1R2 (126934233): interleukin-1 receptor type 2 [K04387]
IL1R1 (126934234): interleukin-1 receptor type 1 [K04386]
RELT (126935081): tumor necrosis factor receptor superfamily member 19-like [K05156]
CLCF1 (126935394): cardiotrophin-like cytokine factor 1 isoform X1 [K05421]
IL18 (126935802): interleukin-18 isoform X1 [K05482]
IL10RA (126936047): interleukin-10 receptor subunit alpha [K05134]
CXCR5 (126936056): C-X-C chemokine receptor type 5 isoform X1 [K04190]
CNTF (126936183): ciliary neurotrophic factor [K05420]
LEPR (126936950): leptin receptor isoform X1 [K05062]
TNFSF15 (126937176): tumor necrosis factor ligand superfamily member 15 [K05478]
IL11RA (126937395): interleukin 11 receptor alpha [K05056]
CNTFR (126937406): ciliary neurotrophic factor receptor [K05059]
CCL21 (126937427): C-C motif chemokine 21 [K16062]
CCL27 (126937432): C-C motif chemokine 27 [K16598]
CCL19 (126937435): C-C motif chemokine 19 [K05512]
126937437: uncharacterized protein LOC126937437 isoform X1 [K16598]
IFNW1 (126937597): interferon omega-1 [K05440]
126937598: interferon alpha-14 [K05414]
IFNE (126937599): interferon epsilon [K05442]
126937600: interferon alpha-4-like [K05414]
126937601: interferon alpha-17 [K05414]
126937602: interferon alpha-17-like [K05414]
126937603: interferon alpha-17-like [K05414]
126937604: interferon alpha-17-like [K05414]
126937605: LOW QUALITY PROTEIN: interferon alpha-10-like [K05414]
126937606: interferon alpha-10-like [K05414]
126937607: interferon alpha-1/13-like [K05414]
126937608: interferon alpha-1/13 [K05414]
126937609: interferon alpha-1/13-like [K05414]
126937610: interferon alpha-6 [K05414]
126937611: interferon alpha-4 [K05414]
IFNA8 (126937612): interferon alpha-8 [K05414]
126937613: interferon alpha-2 [K05414]
IFNA21 (126937615): interferon alpha-21 [K05414]
IFNB1 (126937702): interferon beta [K05415]
IFNK (126937866): interferon kappa [K05441]
IL33 (126937879): interleukin-33 isoform X1 [K12967]
TNFSF8 (126938009): tumor necrosis factor ligand superfamily member 8 isoform X1 [K05471]
TGFBR1 (126938052): TGF-beta receptor type-1 [K04674; EC 2.7.11.30]
CCL16 (126938393): C-C motif chemokine 16 [K21093]
CCL15 (126938394): C-C motif chemokine 15 [K05511]
CCL14 (126938395): LOW QUALITY PROTEIN: C-C motif chemokine 14 [K21092]
126938396: C-C motif chemokine 23 [K05511]
CCR7 (126938514): C-C chemokine receptor type 7 [K04182]
CCR10 (126938591): C-C chemokine receptor type 10 [K04185]
CSF3 (126938630): granulocyte colony-stimulating factor [K05423]
TNFRSF13B (126938811): tumor necrosis factor receptor superfamily member 13B isoform X1 [K05150]
CCL1 (126938845): C-C motif chemokine 1 [K05514]
IL23R (126938995): interleukin-23 receptor [K05065]
126939009: C-C motif chemokine 4-like [K12964]
126939010: C-C motif chemokine 4 [K12964]
IL12RB2 (126939056): interleukin-12 receptor subunit beta-2 [K05064]
CCL18 (126939301): C-C motif chemokine 18 [K21094]
126939308: C-C motif chemokine 3-like 1 isoform X1 [K05408]
126939310: C-C motif chemokine 3-like 1 [K05408]
126939311: C-C motif chemokine 4-like [K12964]
126939312: C-C motif chemokine 4-like [K12964]
126939313: C-C motif chemokine 4-like [K12964]
126939314: C-C motif chemokine 3 isoform X1 [K05408]
126939474: growth hormone variant [K05438]
126939475: growth hormone variant-like [K05438]
126939476: LOW QUALITY PROTEIN: somatotropin-like [K05438]
CCL5 (126939528): C-C motif chemokine 5 [K12499]
126939559: somatotropin isoform X1 [K05438]
126939561: somatotropin-like [K05438]
126939562: somatotropin-like isoform X1 [K05438]
126939566: growth hormone variant-like [K05438]
CCL7 (126939581): C-C motif chemokine 7 [K05509]
CCL2 (126939582): C-C motif chemokine 2 [K14624]
CCL8 (126939583): C-C motif chemokine 8 [K16596]
CCL13 (126939585): C-C motif chemokine 13 [K16595]
CCL11 (126939586): eotaxin [K16597]
CXCL16 (126939756): C-X-C motif chemokine 16 [K10035]
TNFSF13 (126939762): tumor necrosis factor ligand superfamily member 13 isoform X1 [K05475]
TNFSF12 (126939796): tumor necrosis factor ligand superfamily member 12 isoform X1 [K05474]
NGFR (126939872): tumor necrosis factor receptor superfamily member 16 [K02583]
TNFSF11 (126940380): tumor necrosis factor ligand superfamily member 11 [K05473]
IL17D (126940699): interleukin-17D isoform X1 [K05492]
TNFSF13B (126940861): tumor necrosis factor ligand superfamily member 13B [K05476]
TNFRSF19 (126940870): tumor necrosis factor receptor superfamily member 19 [K05155]
TNFRSF11A (126941005): tumor necrosis factor receptor superfamily member 11A [K05147]
FASLG (126941397): tumor necrosis factor ligand superfamily member 6 [K04389]
TNFSF4 (126941413): tumor necrosis factor ligand superfamily member 4 isoform X1 [K05469]
TNFSF18 (126941428): tumor necrosis factor ligand superfamily member 18 [K05479]
TGFB1 (126941768): transforming growth factor beta-1 proprotein isoform X1 [K13375]
CXCL17 (126941803): C-X-C motif chemokine 17 [K22627]
IFNL1 (126942095): interferon lambda-1 [K05447]
126942098: interferon lambda-3-like [K22669]
IFNL3 (126942099): interferon lambda-3 [K22669]
IL12RB1 (126942203): interleukin-12 receptor subunit beta-1 isoform X1 [K05063]
GDF15 (126942311): growth/differentiation factor 15 [K05504]
GDF1 (126942319): embryonic growth/differentiation factor 1 [K05495]
IL27RA (126942427): interleukin 27 receptor alpha [K19598]
AMH (126942588): muellerian-inhibiting factor [K04665]
EPOR (126942618): erythropoietin receptor [K05079]
EBI3 (126942761): interleukin-27 subunit beta [K24476]
TNFSF14 (126942763): tumor necrosis factor ligand superfamily member 14 [K05477]
CD70 (126942811): CD70 antigen isoform X1 [K05470]
CCL25 (126942834): C-C motif chemokine 25 isoform X1 [K13072]
TNFSF9 (126942902): tumor necrosis factor ligand superfamily member 9 [K05472]
IL34 (126943761): interleukin-34 [K22633]
CX3CL1 (126943862): fractalkine isoform X1 [K05508]
CCL22 (126943907): C-C motif chemokine 22 [K21095]
CCL17 (126943909): C-C motif chemokine 17 [K21083]
126944250: cardiotrophin-1 isoform X1 [K05422]
126944254: cardiotrophin-2 [K24382]
IL17C (126944341): interleukin-17C [K05491]
IL4R (126944434): interleukin-4 receptor subunit alpha isoform X1 [K05071]
IL21R (126944442): interleukin-21 receptor [K05075]
IL27 (126944485): interleukin-27 subunit alpha [K22629]
TNFRSF17 (126944540): tumor necrosis factor receptor superfamily member 17 [K05153]
TNFRSF12A (126944778): tumor necrosis factor receptor superfamily member 12A [K05149]
IL9R (126945331): interleukin-9 receptor [K05073]
IL13RA2 (126945716): interleukin-13 receptor subunit alpha-2 [K05077]
IL13RA1 (126946102): interleukin-13 receptor subunit alpha-1 [K05076]
EDA (126946181): ectodysplasin-A isoform X1 [K05480]
IL2RG (126946182): cytokine receptor common subunit gamma isoform X1 [K05070]
CXCR3 (126946237): C-X-C chemokine receptor type 3 [K04188]
EDA2R (126946543): tumor necrosis factor receptor superfamily member 27 [K05163]
BMP15 (126946600): bone morphogenetic protein 15 [K05498]
CD40LG (126946644): CD40 ligand [K03161]
TGFBR2 (126946646): TGF-beta receptor type-2 [K04388; EC 2.7.11.30]
126946850: granulocyte-macrophage colony-stimulating factor receptor subunit alpha [K05066]
126946851: interleukin-3 receptor subunit alpha isoform X1 [K04737]
126946861: thymic stromal-derived lymphopoietin receptor [K05078]
126947138: granulocyte-macrophage colony-stimulating factor receptor subunit alpha [K05066]
126947139: interleukin-3 receptor subunit alpha isoform X1 [K04737]
126947148: thymic stromal-derived lymphopoietin receptor [K05078]
126947451: interferon alpha-10-like [K05414]
ACVR2B (126947575): activin receptor type-2B [K13596; EC 2.7.11.30]
CX3CR1 (126947591): CX3C chemokine receptor 1 [K04192]
CCR9 (126947605): C-C chemokine receptor type 9 [K04184]
IL17RC (126947714): interleukin-17 receptor C isoform X1 [K05166]
IL17RE (126947733): interleukin 17 receptor E [K05168]
IL1RAP (126948023): interleukin 1 receptor accessory protein [K04723]
CCR4 (126948064): C-C chemokine receptor type 4 [K04179]
ACKR4 (126948152): atypical chemokine receptor 4 [K04186]
IL20RB (126948153): interleukin 20 receptor beta [K05137]
TNFSF10 (126948360): tumor necrosis factor ligand superfamily member 10 [K04721]
THPO (126948437): thrombopoietin isoform X1 [K06854]
TGFB2 (126948495): transforming growth factor beta-2 proprotein isoform X1 [K13376]
CCR5 (126948585): C-C chemokine receptor type 5 [K04180]
CCR2 (126948589): C-C chemokine receptor type 2 isoform X1 [K04177]
CCR1 (126948590): C-C chemokine receptor type 1 [K04176]
CCR3 (126948591): C-C chemokine receptor type 3 [K04178]
CXCR6 (126948592): C-X-C chemokine receptor type 6 [K04191]
XCR1 (126948594): XC chemokine receptor 1 [K04193]
IL17RB (126948789): interleukin 17 receptor B [K05165]
IL5RA (126948981): interleukin-5 receptor subunit alpha [K05067]
IL12A (126949358): interleukin-12 subunit alpha isoform X1 [K05406]
CCR8 (126949359): C-C chemokine receptor type 8 [K04183]
IL24 (126949377): interleukin-24 [K22668]
IL19 (126949393): interleukin-19 isoform X1 [K05444]
IL10 (126949419): interleukin-10 isoform X1 [K05443]
LEP (126949785): LOW QUALITY PROTEIN: leptin [K05424]
IL6 (126950025): interleukin-6 isoform X1 [K05405]
EPO (126950416): erythropoietin isoform X1 [K05437]
CCL24 (126950429): C-C motif chemokine 24 [K21097]
CCL26 (126950431): C-C motif chemokine 26 [K21096]
126950896: lymphotactin-like [K05507]
126950917: lymphotactin [K05507]
IL20 (126951020): interleukin-20 isoform X1 [K22667]
INHBA (126951435): inhibin beta A chain [K04667]
IFNAR1 (126951662): interferon receptor 1 [K05130]
IFNAR2 (126951665): interferon receptor 2 [K05131]
IL10RB (126951667): interleukin-10 receptor subunit beta isoform X1 [K05135]
IFNGR2 (126951668): interferon gamma receptor 2 [K05133]
IFNGR1 (126952034): interferon gamma receptor 1 isoform X1 [K05132]
IL20RA (126952037): interleukin 20 receptor alpha [K05136]
TNFRSF4 (126952082): tumor necrosis factor receptor superfamily member 4 [K05142]
TNFRSF18 (126952343): tumor necrosis factor receptor superfamily member 18 [K05154]
CCR6 (126952444): C-C chemokine receptor type 6 [K04181]
TNFRSF25 (126952569): tumor necrosis factor receptor superfamily member 25 [K05160]
BMP6 (126952658): bone morphogenetic protein 6 [K16620]
TNFRSF21 (126952679): tumor necrosis factor receptor superfamily member 21 [K05157]
LTB (126953135): lymphotoxin-beta isoform X1 [K03157]
TNF (126953141): tumor necrosis factor isoform X1 [K03156]
LTA (126953146): lymphotoxin-alpha [K05468]
TNFRSF1B (126953149): tumor necrosis factor receptor superfamily member 1B isoform X1 [K05141]
BMP5 (126953298): bone morphogenetic protein 5 [K04663]
PRL (126953311): prolactin isoform X1 [K05439]
TNFRSF9 (126953487): tumor necrosis factor receptor superfamily member 9 [K05146]
IL17F (126953693): interleukin-17F [K05494]
IL17A (126953695): interleukin-17A [K05489]
TNFRSF8 (126953772): tumor necrosis factor receptor superfamily member 8 [K05145]
IL15 (126954296): interleukin-15 isoform X1 [K05433]
126954434: C-X-C motif chemokine 5-like [K05506]
126954435: C-X-C motif chemokine 5-like [K05506]
126954442: C-X-C motif chemokine 5-like [K05506]
BMP3 (126954550): bone morphogenetic protein 3 [K05496]
CXCL9 (126954874): C-X-C motif chemokine 9 [K05416]
CXCL13 (126954875): C-X-C motif chemokine 13 [K10032]
CXCL10 (126954877): C-X-C motif chemokine 10 [K12671]
CXCL11 (126954878): C-X-C motif chemokine 11 isoform X1 [K12672]
RELL1 (126954889): RELT-like protein [K26541]
CXCL2 (126954905): C-X-C motif chemokine 2 [K05505]
126954911: growth-regulated alpha protein-like [K05505]
PPBP (126954914): platelet basic protein [K10029]
CXCL6 (126954915): C-X-C motif chemokine 6 [K05506]
PF4V1 (126954916): platelet factor 4 variant isoform X1 [K05407]
CXCL1 (126954917): growth-regulated alpha protein [K05505]
126954918: platelet factor 4 isoform X1 [K05407]
CXCL8 (126954919): interleukin-8 [K10030]
IL22RA1 (126955109): interleukin 22 receptor alpha 1 [K05138]
IFNLR1 (126955182): interferon lambda receptor 1 [K05140]
126955314: growth-regulated alpha protein-like [K05505]
BMPR1B (126955376): bone morphogenetic protein receptor type-1B isoform X1 [K13578; EC 2.7.11.30]
IL21 (126955752): interleukin-21 [K05434]
IL2 (126955754): interleukin-2 [K05429]
GDF9 (126955992): growth/differentiation factor 9 [K22673]
IL13 (126956018): interleukin-13 [K05435]
IL4 (126956021): interleukin-4 isoform X1 [K05430]
IL9 (126956024): interleukin-9 [K05432]
CSF2 (126956025): granulocyte-macrophage colony-stimulating factor [K05427]
IL3 (126956031): interleukin-3 [K04736]
CXCL14 (126956040): C-X-C motif chemokine 14 [K10033]
IL5 (126956041): interleukin-5 [K05428]
IL17B (126956096): interleukin-17B [K05490]
TSLP (126956255): thymic stromal lymphopoietin [K05436]
IL7R (126956291): interleukin-7 receptor subunit alpha isoform X1 [K05072]
IL31RA (126956310): interleukin 31 receptor subunit alpha [K22630]
OSMR (126956444): oncostatin M receptor [K05057]
GHR (126956470): growth hormone receptor [K05080]
CCL28 (126956499): C-C motif chemokine 28 isoform X1 [K05513]
CSF1R (126956584): macrophage colony-stimulating factor 1 receptor [K05090; EC 2.7.10.1]
PRLR (126956686): prolactin receptor [K05081]
126957151: uncharacterized protein LOC126957151 [K22672]
IL12B (126957215): interleukin-12 subunit beta [K05425]
RELL2 (126957252): RELT-like protein [K26541]
LIFR (126957356): leukemia inhibitory factor receptor isoform X1 [K05058]
IL6ST (126957544): interleukin-6 receptor subunit beta isoform X1 [K05060]
IL25 (126958247): interleukin-25 isoform X1 [K05493]
CSF3R (126959228): granulocyte colony-stimulating factor receptor isoform X1 [K05061]
BMP4 (126959339): bone morphogenetic protein 4 isoform X1 [K04662]
IL16 (126959447): pro-interleukin-16 isoform X1 [K22628]
TGFB3 (126959539): transforming growth factor beta-3 proprotein [K13377]
BMP8B (126959926): bone morphogenetic protein 8B [K16622]
BMP8A (126959932): bone morphogenetic protein 8A [K16622]
GDF6 (126960825): growth/differentiation factor 6 [K20012]
TNFRSF14 (126961182): tumor necrosis factor receptor superfamily member 14 [K05152]
MPL (126961183): thrombopoietin receptor [K05082]
TNFRSF10A (126961267): tumor necrosis factor receptor superfamily member 10A isoform X1 [K04722]
TNFRSF10B (126961271): tumor necrosis factor receptor superfamily member 10B isoform X1 [K04722]
126961275: LOW QUALITY PROTEIN: tumor necrosis factor receptor superfamily member 10D-like [K22702]
126961279: tumor necrosis factor receptor superfamily member 10D-like [K22702]
126961282: tumor necrosis factor receptor superfamily member 10B-like [K22701]
TNFRSF11B (126961557): tumor necrosis factor receptor superfamily member 11B [K05148]
IL7 (126961637): interleukin-7 [K05431]
GDF2 (126962016): growth/differentiation factor 2 [K05503]
GDF10 (126962329): growth/differentiation factor 10 [K22674]
NODAL (126962521): nodal homolog [K04666]
BMPR1A (126962610): bone morphogenetic protein receptor type-1A isoform X1 [K04673; EC 2.7.11.30]
126962810: stromal cell-derived factor 1 isoform X1 [K10031]
IL2RA (126962923): interleukin-2 receptor subunit alpha [K05068]
IL15RA (126962924): interleukin-15 receptor subunit alpha isoform X1 [K05074]
126962974: LOW QUALITY PROTEIN: interleukin-9 receptor-like [K05073]
FAS (126963192): tumor necrosis factor receptor superfamily member 6 isoform X1 [K04390]
CSF2RB (126963701): cytokine receptor common subunit beta isoform X1 [K04738]
IL2RB (126963717): interleukin-2 receptor subunit beta isoform X1 [K05069]
CD40 (126963852): tumor necrosis factor receptor superfamily member 5 isoform X1 [K03160]
OSM (126963983): oncostatin-M [K05418]
LIF (126963984): leukemia inhibitory factor isoform X1 [K05419]
TNFRSF13C (126964034): tumor necrosis factor receptor superfamily member 13C [K05151]
BMP2 (126964143): bone morphogenetic protein 2 [K21283]
GDF5 (126964223): growth/differentiation factor 5 [K04664]

This pathway is Cytokine-cytokine receptor interaction - Macaca thibetana thibetana (Pere David's macaque).
KEGG pathway mthb04060
Class: Environmental Information Processing > Signaling molecules and interaction

Cytokines are soluble extracellular proteins or glycoproteins that are crucial intercellular regulators and mobilizers of cells engaged in innate as well as adaptive inflammatory host defenses, cell growth, differentiation, cell death, angiogenesis, and development and repair processes aimed at the restoration of homeostasis. Cytokines are released by various cells in the body, usually in response to an activating stimulus, and they induce responses through binding to specific receptors on the cell surface of target cells. Cytokines can be grouped by structure into different families and their receptors can likewise be grouped.
